Integrated stress response (ISR) signaling pathway - Loigolactobacillus coryniformis subsp. torquens
KEGG pathway lcy04156
Organism: Loigolactobacillus coryniformis subsp. torquens (Prokaryotes > Bacteria > Bacilli > Loigolactobacillus)
The steps and any description are KEGG's general ones. This genome's genes are matched to them by orthology.
Class: Cellular Processes > Cell growth and death

Genes:
LC20004_09550: tRNA-Met [K14230]
LC20004_09590: tRNA-Met [K14230]
LC20004_09595: tRNA-Met [K14230]
LC20004_09600: tRNA-Met [K14230]
LC20004_07245: molecular chaperone DnaK [K04043]
LC20004_10150: chaperonin GroL [K04077; EC 5.6.1.7]
